C20 prostanoid biosynthesis in Fistulifera solaris
Subsystem of phaeogem Fistulifera solaris, a genome-scale metabolic model of Fistulifera solaris. It holds 5 reactions and 18 genes.

1. (5Z,8Z,11Z,14Z)-icosa-5,8,11,14-tetraenoate,hydrogen-donor:oxygen oxidoreductase (PROSTAGLANDIN-ENDOPEROXIDE-SYNTHASE-RXN)
   a reduced two electron carrier + arachidonate + 2 dioxygen => prostaglandin H2 + H2O + an oxidized electron carrier  (cytosol)
   Genes: FisN_26Lh007 and FisN_26Hh007

2. (5Z,13E)-(15S)-9alpha,11alpha-Epidioxy-15-hydroxyprosta-5,13- (PROSTAGLANDIN-D-SYNTHASE-RXN)
   prostaglandin H2 => prostaglandin D2  (cytosol)
   Genes: FisN_14Hh163 and FisN_14Lh163

3. microsomal prostaglandin-E synthase 2 (PROSTAGLANDIN-E-SYNTHASE-RXN)
   prostaglandin H2 => prostaglandin E2  (cytosol)
   Genes: (FisN_4Lh056 and FisN_4Hh056) or (FisN_11Hh028 and FisN_11Lh028)

4. carbonyl reductase 1 (PROSTAGLANDIN-E2-9-REDUCTASE-RXN)
   NADPH + prostaglandin E2 + H+ => prostaglandin F2α + NADP+  (cytosol)
   Genes: (FisN_29Hh127 and FisN_29Lh126 and FisN_29Hh125 and FisN_29Lh125 and FisN_29Hh126 and FisN_29Lh127) or (FisN_17Lh182 and FisN_17Hh182)

5. prostamide/prostaglandin F2alpha synthase (RXN-12122)
   a reduced thioredoxin + prostaglandin H2 => an oxidized thioredoxin + prostaglandin F2α  (cytosol)
   Genes: FisN_13Hh241 and FisN_13Lh241